# RNA processing > RNA surveillance > mRNA deadenylation-dependent decay > mRNA deadenylation

Organism: Pisum sativum
Source: MapMan bin assignment (PLAZA 5.0)

RNA processing > RNA surveillance > mRNA deadenylation-dependent decay > mRNA deadenylation > poly(A)-specific ribonuclease (PARN) (1):
- Psat5g167400

RNA processing > RNA surveillance > mRNA deadenylation-dependent decay > mRNA deadenylation > CCR4-NOT complex (22):
Psat1g033440 Psat3g089480 Psat7g033920 Psat5g282320 Psat5g276760 Psat4g209400 Psat6g090400 Psat6g083440 Psat7g220840 Psat7g033840 Psat7g221920 Psat7g034320 Psat7g123440 Psat3g030480 Psat4g209440 Psat2g047240 Psat6g067120 Psat4g011880 Psat7g033880 Psat3g194320 Psat3g025920 Psat4g011920

Identifier: 16.4.2.1
Parent bin: RNA processing > RNA surveillance > mRNA deadenylation-dependent decay
Child terms with annotated genes: RNA processing > RNA surveillance > mRNA deadenylation-dependent decay > mRNA deadenylation > poly(A)-specific ribonuclease (PARN) (1); RNA processing > RNA surveillance > mRNA deadenylation-dependent decay > mRNA deadenylation > CCR4-NOT complex (22)
